A KEGG organism pathway
Organism: Plantibacter sp. PA-3-X8 (Prokaryotes > Bacteria > Actinomycetota > Plantibacter)
Derived from the reference map by orthology, which does not show that the pathway is active here.
Only part of this genome's gene assignments is listed here.

Reactions:
* L-Selenocysteine => L-Alanine + Hydrogen selenide. L-Selenocysteine + Reduced acceptor <=> Hydrogen selenide + L-Alanine + Acceptor (R03599, EC 4.4.1.16). Catalysed by cysteine desulfurase / selenocysteine lyase: sufS (EAO79_15370).
* L-Selenocysteine => L-Selenocystathionine. O-Phosphorylhomoserine + L-Selenocysteine <=> L-Selenocystathionine + Orthophosphate (R04944, EC 2.5.1.48). Catalysed by cystathionine gamma-synthase: EAO79_00075.
* L-Selenocystathionine => Selenohomocysteine. L-Selenocystathionine + H2O <=> Selenohomocysteine + Ammonia + Pyruvate (R04941, EC 4.4.1.13). Catalysed by cysteine-S-conjugate beta-lyase: EAO79_14210, EAO79_18025.
* Selenohomocysteine => L-Selenomethionine. Selenohomocysteine + 5-Methyltetrahydropteroyltri-L-glutamate <=> L-Selenomethionine + Tetrahydropteroyltri-L-glutamate (R09365, EC 2.1.1.14). Catalysed by 5-methyltetrahydropteroyltriglutamate--homocysteine methyltransferase: EAO79_04925, EAO79_15400.
* L-Selenomethionine => Selenomethionyl-tRNA(Met). ATP + L-Selenomethionine + tRNA(Met) <=> AMP + Diphosphate + Selenomethionyl-tRNA(Met) (R04773, EC 6.1.1.10). Catalysed by methionyl-tRNA synthetase: EAO79_10540.
* L-Selenocysteine => L-Selenocystathionine. O-Succinyl-L-homoserine + L-Selenocysteine <=> L-Selenocystathionine + Succinate (R04946, EC 2.5.1.48). Catalysed by cystathionine gamma-synthase: EAO79_00075.
* Selenite => Hydrogen selenide. Hydrogen selenide + 3 NADP+ + 3 H2O <=> Selenite + 3 NADPH + 5 H+ (R03596, EC 1.8.1.9). Catalysed by thioredoxin reductase (NADPH): trxB (EAO79_03655).
* Methylselenic acid => Methaneselenol. 2 NADPH + 2 H+ + Methylselenic acid <=> 2 NADP+ + 2 H2O + Methaneselenol (R09372, EC 1.8.1.9). Catalysed by thioredoxin reductase (NADPH): trxB.

This pathway is Selenocompound metabolism - Plantibacter sp. PA-3-X8.
KEGG pathway plap00450
Class: Metabolism > Metabolism of other amino acids
